Maturation

Organism: Coffea canephora
Source: Plant Reactome R-CCN-9675782

Inferred computationally, by protein orthology, from the curated rice pathway; names of forms and residue numbers follow that pathway's proteins.

Parent pathway: Synthesis of DNA

Steps (the source gives no order; links and order are inferred where one step's product is used by another):

Reaction 1: Recruitment of DNA2 endonuclease
Processive complex:Okazaki fragment:Flap:RPA heterotrimer + GSCOC_T00012128001 => Processive complex:Okazaki fragment:Flap:RPA heterotrimer:DNA2
Location: nucleoplasm
Where:
  Processive complex:Okazaki fragment:Flap:RPA heterotrimer = complex of Processive complex:Okazaki fragment:Flap, RPA-C
  Processive complex:Okazaki fragment:Flap = complex of Processive complex:Okazaki fragment, Flap
  Processive complex:Okazaki fragment = complex of Processive complex, Okazaki fragment
  Processive complex = complex of DNA polymerase delta tetramer, RNA primer:DNA primer:origin duplex:PCNA homotrimer
  DNA polymerase delta tetramer = complex of GSCOC_T00018674001, Ghost homologue of POLD2, GSCOC_T00021380001, Ghost homologue of POLD4
  RNA primer:DNA primer:origin duplex:PCNA homotrimer = complex of RNA primer:origin duplex:DNA primer, PCNA homotrimer
  RNA primer:origin duplex:DNA primer = complex of DNA primer, RNA primer:origin duplex:DNA polymerase alpha:primase complex
  RNA primer:origin duplex:DNA polymerase alpha:primase complex = complex of RNA primer, origin of replication, DNA polymerase alpha:primase
  DNA polymerase alpha:primase = complex of GSCOC_T00039906001, GSCOC_T00038196001, GSCOC_T00038273001, Ghost homologue of POLA4
  PCNA homotrimer = complex of 3 GSCOC_T00039257001
  RPA-C = complex of GSCOC_T00043163001, Ghost homologue of RPA1C, Ghost homologue of RPA2C
  Processive complex:Okazaki fragment:Flap:RPA heterotrimer:DNA2 = complex of Processive complex:Okazaki fragment:Flap:RPA heterotrimer, GSCOC_T00012128001
Followed by: step 2

Reaction 2: Removal of RNA primer and dissociation of RPA and DNA2
Processive complex:Okazaki fragment:Flap:RPA heterotrimer:DNA2 => Processive complex:Okazaki fragment:Remaining flap + RPA-C + GSCOC_T00012128001 + AMP + CMP + GMP + UMP
Location: nucleoplasm
Where:
  Processive complex:Okazaki fragment:Remaining flap = complex of Okazaki fragment, Remaining Flap, origin of replication, PCNA homotrimer, DNA polymerase delta tetramer
  CMP = cytidine 5'-monophosphate(2-)
  GMP = guanosine 5'-monophosphate(2-)
  UMP = uridine 5'-monophosphate(2-)
Followed by: step 1, step 3

Reaction 3: Removal of remaining Flap
Processive complex:Okazaki fragment:Remaining flap => Processive complex:nicked DNA from adjacent Okazaki fragments
Location: nucleoplasm
Enzyme or catalyst: GSCOC_T00042759001, 5'-flap endonuclease activity
Where:
  Processive complex:nicked DNA from adjacent Okazaki fragments = complex of origin of replication, PCNA homotrimer, DNA polymerase delta tetramer, Okazaki fragment minus Flap

Reaction 4: Joining of adjacent Okazaki fragments
Okazaki fragment => ligated okazaki fragment
Location: nucleoplasm
Enzyme or catalyst: GSCOC_T00024123001, DNA ligase activity (EC 6.5.1)

Genes (10): GSCOC_T00012128001, GSCOC_T00018674001, GSCOC_T00021380001, GSCOC_T00024123001, GSCOC_T00038196001, GSCOC_T00038273001, GSCOC_T00039257001, GSCOC_T00039906001, GSCOC_T00042759001, GSCOC_T00043163001